Glycogen biosynthesis in Halotalea alkalilenta

Class: Glycan biosynthesis. Proteins placed by automatic annotation (unreviewed entries).

Member: starch synthase (EC 2.4.1.21). Genes: glgA (A5892_17555, A0A172YIM6)
  [(1->4)-alpha-D-glucosyl](n) + ADP-alpha-D-glucose = [(1->4)-alpha-D-glucosyl](n+1) + ADP + H(+) [RHEA:18189]
Other members. Genes: glgB (A5892_17550, A0A172YJ10)
